L-glutamate degradation I

Organism: Oryza nivara
Source: OnivaraCyc enzyme list, placed on PMN pathways by enzyme name (computationally predicted pathway/genome database)

Identifier: GLUTAMATE-DEG1-PWY
Synonyms: GDH shunt
Pathway class: L-glutamate Degradation
Evidence in the reference record: computational

Summary (from the reference record of this pathway):
Plants have evolved to capture available carbon and nitrogen and to maintain the balance of the two to meet different needs of cells for carbon and nitrogen compounds. The ammonia assimilation cycle, involving glutamine synthetase and glutamate synthase, and the glutamate dehydrogenase shunt (GDH shunt) play important roles in the maintenance of carbon and nitrogen balance. The former stores extra nitrogen in the form of glutamate, the latter returns carbons in the amino acid back to carbon metabolism. Under severe carbon shortage conditions, glutamate is converted to 2-oxoglutarate via the GDH shunt. 2-oxoglutarate then enters the TCA cycle and carbon metabolism. Plants lacking the capability of operating the GDH shunt, such as the glutamate dehydrogenase null mutants, have inhibited growth, especially under stress when carbon metabolism is in intense demand[PMID 8643469]. The GDH shunt is also thought to provide a means in maintaining the internal glutamate concentration which was shown remarkably constant in Arabidopsis leaves. The only enzyme involved in the GDH shunt, glutamate dehydrogenase, is NADH-dependent and is located in the mitochondria.

Reaction steps:
1. L-glutamate + H2O + NAD+ => 2-oxoglutarate + ammonium + NADH + H+ (EC 1.4.1.2; GLUTAMATE-DEHYDROGENASE-RXN)
   enzyme: NAD-dependent glutamate dehydrogenase, encoded by ONIVA01G17760, ONIVA03G38510

Genes (2): ONIVA01G17760, ONIVA03G38510
